# Biosynthesis of various plant secondary metabolites - Proteiniclasticum sp. QWL-01
KEGG pathway proq00999
Organism: Proteiniclasticum sp. QWL-01 (Prokaryotes > Bacteria > Clostridia > Proteiniclasticum)
Projected from a reference pathway through KEGG orthologs, so not all of it need apply to this organism.
Only part of this genome's gene assignments is listed here.
Class: Metabolism > Biosynthesis of other secondary metabolites

[Reactions]
- L-Methionine => S-Adenosyl-L-methionine. Orthophosphate + Diphosphate + S-Adenosyl-L-methionine <=> ATP + L-Methionine + H2O (R00177, EC 2.5.1.6). Catalysed by S-adenosylmethionine synthetase: metK (P6M73_04715), metK (P6M73_06480).
